# Chloroalkane and chloroalkene degradation - Ancylobacter sp. TS-1
KEGG pathway anc00625
Organism: Ancylobacter sp. TS-1 (Prokaryotes > Bacteria > Alphaproteobacteria > Ancylobacter)
Projected from a reference pathway through KEGG orthologs, so not all of it need apply to this organism.
Class: Metabolism > Xenobiotics biodegradation and metabolism

[Reactions]
Chloroacetaldehyde => Chloroacetic acid. Chloroacetaldehyde + NAD+ + H2O <=> Chloroacetic acid + NADH + H+ (R05286, EC 1.2.1.3). Catalysed by aldehyde dehydrogenase (NAD+): GBB76_12580, GBB76_10230.
Chloroacetic acid => Glycolate. Chloroacetic acid + H2O <=> Glycolate + Hydrochloric acid (R05287, EC 3.8.1.3). Catalysed by haloacetate dehalogenase: GBB76_01040.
2-Chloroethanol => Chloroacetaldehyde. 2-Chloroethanol + 2 Ferricytochrome cL <=> Chloroacetaldehyde + 2 Ferrocytochrome cL + 2 H+ (R09128, EC 1.1.2.7). Catalysed by methanol dehydrogenase (cytochrome c) subunit 1: GBB76_11850; methanol dehydrogenase (cytochrome c) subunit 2: GBB76_11865.
trans-3-Chloro-2-propene-1-ol => trans-3-Chloroallyl aldehyde. trans-3-Chloro-2-propene-1-ol + NAD+ <=> trans-3-Chloroallyl aldehyde + NADH + H+ (R05233, EC 1.1.1.1). Catalysed by S-(hydroxymethyl)glutathione dehydrogenase / alcohol dehydrogenase: GBB76_08010, GBB76_18285; alcohol dehydrogenase, propanol-preferring: GBB76_09845.
trans-3-Chloroallyl aldehyde => trans-3-Chloroacrylic acid. trans-3-Chloroallyl aldehyde + H2O <=> trans-3-Chloroacrylic acid + 2 H+ (R05237, EC 1.2.1.3). Catalysed by aldehyde dehydrogenase (NAD+): GBB76_12580, GBB76_10230.
cis-3-Chloro-2-propene-1-ol => cis-3-Chloroallyl aldehyde. cis-3-Chloro-2-propene-1-ol + NAD+ <=> cis-3-Chloroallyl aldehyde + NADH + H+ (R05234, EC 1.1.1.1). Catalysed by S-(hydroxymethyl)glutathione dehydrogenase / alcohol dehydrogenase: GBB76_08010, GBB76_18285; alcohol dehydrogenase, propanol-preferring: GBB76_09845.
cis-3-Chloroallyl aldehyde => cis-3-Chloroacrylic acid. cis-3-Chloroallyl aldehyde + H2O <=> cis-3-Chloroacrylic acid + 2 H+ (R05238, EC 1.2.1.3). Catalysed by aldehyde dehydrogenase (NAD+): GBB76_12580, GBB76_10230.
